LPS core biosynthesis in Polynucleobacter victoriensis

Class: Bacterial outer membrane biogenesis. Proteins placed by automatic annotation (unreviewed entries).

Member: lipid IVA 3-deoxy-D-manno-octulosonic acid transferase (EC 2.4.99.12). Genes: SAMN06295916_1173 (A0A212TG92)
  lipid IVA (E. coli) + CMP-3-deoxy-beta-D-manno-octulosonate = alpha-Kdo-(2->6)-lipid IVA (E. coli) + CMP + H(+) [RHEA:28066]
